Organism: Siculibacillus lacustris. Proteins placed by automatic annotation (unreviewed entries).

Member: UDP-N-acetylglucosamine diphosphorylase (EC 2.7.7.23); glucosamine-1-phosphate N-acetyltransferase (EC 2.3.1.157). Genes: glmU (EYW49_12510, A0A4Q9VMY6)
  N-acetyl-alpha-D-glucosamine 1-phosphate + UTP + H(+) = UDP-N-acetyl-alpha-D-glucosamine + diphosphate [RHEA:13509]
  alpha-D-glucosamine 1-phosphate + acetyl-CoA = N-acetyl-alpha-D-glucosamine 1-phosphate + CoA + H(+) [RHEA:13725]
Member: UDP-3-O-(3-hydroxymyristoyl)glucosamine N-acyltransferase (EC 2.3.1.191). Genes: lpxD (EYW49_09470, A0A4V2KTS3)
  a UDP-3-O-[(3R)-3-hydroxyacyl]-alpha-D-glucosamine + a (3R)-hydroxyacyl-[ACP] = a UDP-2-N,3-O-bis[(3R)-3-hydroxyacyl]-alpha-D-glucosamine + holo-[ACP] + H(+) [RHEA:53836]

Pathway: LPS lipid A biosynthesis (bacterial outer membrane biogenesis) in Siculibacillus lacustris.
